Organism: Helicobacter canis NCTC 12740. Proteins placed by automatic annotation (unreviewed entries).

Member: glucosamine-1-phosphate N-acetyltransferase (EC 2.3.1.157); UDP-N-acetylglucosamine diphosphorylase (EC 2.7.7.23). Genes: glmU (HMPREF2087_00908, V8CIH3)
  alpha-D-glucosamine 1-phosphate + acetyl-CoA = N-acetyl-alpha-D-glucosamine 1-phosphate + CoA + H(+) [RHEA:13725]
  N-acetyl-alpha-D-glucosamine 1-phosphate + UTP + H(+) = UDP-N-acetyl-alpha-D-glucosamine + diphosphate [RHEA:13509]
Member: UDP-3-O-(3-hydroxymyristoyl)glucosamine N-acyltransferase (EC 2.3.1.191). Genes: lpxD (HMPREF2087_00516, V8CJM2)
  a UDP-3-O-[(3R)-3-hydroxyacyl]-alpha-D-glucosamine + a (3R)-hydroxyacyl-[ACP] = a UDP-2-N,3-O-bis[(3R)-3-hydroxyacyl]-alpha-D-glucosamine + holo-[ACP] + H(+) [RHEA:53836]

Pathway: LPS lipid A biosynthesis (bacterial outer membrane biogenesis) in Helicobacter canis NCTC 12740.
